MapMan bin: RNA processing > RNA surveillance > exosome complex > EXO9 core complex > component RRP40
Species: Schrenkiella parvula
Database: MapMan bin assignment (PLAZA 5.0)
Identifier: 16.4.1.1.1
Parent bin: RNA processing > RNA surveillance > exosome complex > EXO9 core complex

Genes assigned to this bin (1):
- Sp7g29960
